Transport, extracellular in Glutamicibacter arilaitensis Re117
Subsystem of EMBL GEMs Glutamicibacter arilaitensis Re117, a genome-scale metabolic model of Glutamicibacter arilaitensis Re117. It holds 40 reactions and 36 genes.
The model file names no subsystems; reactions are grouped by the subsystem or pathway that their identifiers have in BiGG, VMH, KEGG or MetaCyc, so a group may be only a fragment of its pathway.

1. 4 aminobutyrate reversible transport in via proton symport
   4-Aminobutanoate [extracellular space] + H+ [extracellular space] <=> 4-Aminobutanoate [cytosol] + H+ [cytosol]
   Genes: AARI_RS09840

2. Acetoacetate transport via proton symport
   Acetoacetate [extracellular space] + H+ [extracellular space] <=> Acetoacetate [cytosol] + H+ [cytosol]

3. Acetaldehyde reversible transport
   Acetaldehyde [extracellular space] <=> Acetaldehyde [cytosol]
   Genes: none (spontaneous)

4. N-acetylneuraminate proton symport
   N-Acetylneuraminate [extracellular space] + H+ [extracellular space] => N-Acetylneuraminate [cytosol] + H+ [cytosol]
   Genes: AARI_RS13245

5. 2 oxoglutarate reversible transport via symport
   2-Oxoglutarate [extracellular space] + H+ [extracellular space] <=> 2-Oxoglutarate [cytosol] + H+ [cytosol]
   Genes: AARI_RS01195

6. L alanine reversible transport via proton symport
   L-Alanine [extracellular space] + H+ [extracellular space] <=> L-Alanine [cytosol] + H+ [cytosol]
   Genes: AARI_RS15060 or cycA

7. Alanine-Sodium symporter
   L-Alanine [extracellular space] + Sodium [extracellular space] => L-Alanine [cytosol] + Sodium [cytosol]
   Genes: AARI_RS15060

8. L arganine reversible transport via proton symport
   L-Arginine [extracellular space] + H+ [extracellular space] => L-Arginine [cytosol] + H+ [cytosol]
   Genes: AARI_RS14875 or (AARI_RS04270 and WP_013349954.1)

9. ARGtiDF
   L-Arginine [extracellular space] <=> L-Arginine [cytosol]
   Genes: WP_041650319.1

10. Benzoate transport (diffusion)
   Benzoate [extracellular space] <=> Benzoate [cytosol]
   Genes: none (spontaneous)

11. Choline transport via proton symport
   Choline [extracellular space] + H+ [extracellular space] <=> Choline [cytosol] + H+ [cytosol]
   Genes: betT

12. CO2 transporter via diffusion
   CO2 [extracellular space] <=> CO2 [cytosol]
   Genes: none (spontaneous)

13. D lactate transport via proton symport
   H+ [extracellular space] + D-Lactate [extracellular space] <=> H+ [cytosol] + D-Lactate [cytosol]
   Genes: AARI_RS14995 or AARI_RS14950

14. Glyceraldehyde facilitated diffusion
   D-Glyceraldehyde [extracellular space] <=> D-Glyceraldehyde [cytosol]
   Genes: WP_041648776.1

15. Glycolate transport via proton symport, reversible
   Glycolate [extracellular space] + H+ [extracellular space] <=> Glycolate [cytosol] + H+ [cytosol]
   Genes: AARI_RS14995

16. Glycerol transport via channel
   Glycerol [cytosol] <=> Glycerol [extracellular space]
   Genes: WP_041648776.1

17. Glycine reversible transport via proton symport
   Glycine [extracellular space] + H+ [extracellular space] <=> Glycine [cytosol] + H+ [cytosol]
   Genes: AARI_RS15060 or cycA

18. Guanine reversible transport via proton symport
   Guanine [extracellular space] + H+ [extracellular space] => Guanine [cytosol] + H+ [cytosol]
   Genes: AARI_RS01260 or WP_013350192.1

19. H2O transport via diffusion
   H2O [extracellular space] <=> H2O [cytosol]
   Genes: none (spontaneous)

20. H2St
   Hydrogen sulfide [extracellular space] <=> Hydrogen sulfide [cytosol]
   Genes: none (spontaneous)

21. Hypoxanthine reversible transport via proton symport
   H+ [extracellular space] + Hypoxanthine [extracellular space] => H+ [cytosol] + Hypoxanthine [cytosol]
   Genes: AARI_RS01260 or WP_013350192.1

22. L-idonate transport via proton symport, reversible, EC 3.6.3
   H+ [extracellular space] + L-Idonate [extracellular space] <=> H+ [cytosol] + L-Idonate [cytosol]
   Genes: AARI_RS08535

23. Potassium reversible transport  via proton symport
   H+ [extracellular space] + Potassium [extracellular space] => H+ [cytosol] + Potassium [cytosol]
   Genes: AARI_RS13350 or WP_041648559.1 or (AARI_RS13345 and AARI_RS13350)

24. Lactose transport via proton symport
   H+ [extracellular space] + Lactose [extracellular space] <=> H+ [cytosol] + Lactose [cytosol]

25. L lactate reversible transport via proton symport
   H+ [extracellular space] + L-Lactate [extracellular space] <=> H+ [cytosol] + L-Lactate [cytosol]
   Genes: AARI_RS14995 or AARI_RS16850

26. L lysine reversible transport via proton symport
   H+ [extracellular space] + L-Lysine [extracellular space] => H+ [cytosol] + L-Lysine [cytosol]
   Genes: AARI_RS00640

27. LYStiDF
   L-Lysine [extracellular space] <=> L-Lysine [cytosol]
   Genes: WP_041650319.1

28. Sodium proton antiporter  HNA is 11
   Sodium [cytosol] + H+ [extracellular space] => H+ [cytosol] + Sodium [extracellular space]
   Genes: AARI_RS01905 or mnhG or AARI_RS13735 or AARI_RS13740 or AARI_RS13745 or nhaA

29. Ammonia reversible transport
   Ammonium [extracellular space] <=> Ammonium [cytosol]
   Genes: AARI_RS08100 (can also be spontaneous)

30. NO transport (diffusion)
   Nitric oxide [extracellular space] <=> Nitric oxide [cytosol]

31. O2 transport  diffusion
   O2 [extracellular space] <=> O2 [cytosol]
   Genes: none (spontaneous)

32. Ornithine transport via diffusion
   Ornithine [extracellular space] <=> Ornithine [cytosol]
   Genes: WP_041650319.1

33. Phosphate reversible transport via symport
   H+ [extracellular space] + Phosphate [extracellular space] <=> H+ [cytosol] + Phosphate [cytosol]
   Genes: AARI_RS00960

34. Pantothenate reversible transport via proton symport
   H+ [extracellular space] + (R)-Pantothenate [extracellular space] <=> H+ [cytosol] + (R)-Pantothenate [cytosol]
   Genes: AARI_RS05505

35. L proline reversible transport via proton symport
   H+ [extracellular space] + L-Proline [extracellular space] <=> H+ [cytosol] + L-Proline [cytosol]
   Genes: AARI_RS01450 or AARI_RS03385 or putP

36. Na+/Proline-L symporter
   Sodium [extracellular space] + L-Proline [extracellular space] => Sodium [cytosol] + L-Proline [cytosol]
   Genes: putP

37. Pyruvate transport in via proton symport
   H+ [extracellular space] + Pyruvate [extracellular space] <=> H+ [cytosol] + Pyruvate [cytosol]
   Genes: AARI_RS16850

38. Spermidine transport out via proton antiport
   Spermidine [cytosol] + H+ [extracellular space] => H+ [cytosol] + Spermidine [extracellular space]
   Genes: AARI_RS08085

39. Succinate transport via proton symport
   H+ [extracellular space] + Succinate [extracellular space] <=> H+ [cytosol] + Succinate [cytosol]
   Genes: AARI_RS06485

40. Urea transport via facilitate diffusion
   Urea [extracellular space] <=> Urea [cytosol]
   Genes: WP_041648776.1 or WP_049862622.1

Genes: AARI_RS09840, AARI_RS13245, AARI_RS01195, AARI_RS15060, cycA, AARI_RS14875, AARI_RS04270, WP_013349954.1, WP_041650319.1, betT, AARI_RS14995, AARI_RS14950, WP_041648776.1, AARI_RS01260, WP_013350192.1, AARI_RS08535, AARI_RS13350, WP_041648559.1, AARI_RS13345, AARI_RS16850, AARI_RS00640, AARI_RS01905, mnhG, AARI_RS13735, AARI_RS13740, AARI_RS13745, nhaA, AARI_RS08100, AARI_RS00960, AARI_RS05505, AARI_RS01450, AARI_RS03385, putP, AARI_RS08085, AARI_RS06485, WP_049862622.1